Carbohydrate-active enzymes of one genome, by CAZy family (locus or protein name [GenBank protein]).
Glycoside Hydrolases (GH) in 40 proteins; GlycosylTransferases (GT) in 52 proteins; Carbohydrate Esterases (CE) in 3 proteins; Auxiliary Activitys (AA) in 2 proteins; Carbohydrate-Binding Modules (CBM) in 12 proteins

GH1
  EDY99_23830 [AYU93189.1]
  EDY99_21845 [AYU92845.1]
  EDY99_00760 [AYU88955.1]
  EDY99_09455 [AYU90549.1]
GH2
  EDY99_12955 [AYU91211.1]
GH3
  EDY99_08430 [AYU90358.1]
  EDY99_06675 [AYU90039.1]
  EDY99_03600 (BglX) [AYU89469.1]
GH4
  EDY99_19820 [AYU92467.1]
GH8
  EDY99_21960 [AYU93505.1]
GH13
  EDY99_23640 (TreC) [AYU93154.1]
  EDY99_03720 [AYU89492.1]
GH18
  EDY99_21895 [AYU92853.1]
  EDY99_10645 [AYU90776.1]
GH18+CBM12
  EDY99_02765 [AYU89320.1]
GH18+CBM5
  EDY99_14810 [AYU91544.1]
GH20
  EDY99_23660 [AYU93158.1]
  EDY99_02810 [AYU89329.1]
GH23
  EDY99_15780 (MltF) [AYU91729.1]
  EDY99_17905 [AYU92116.1]
  EDY99_17740 (MltC) [AYU92088.1]
  EDY99_24410 [AYU93530.1]
  EDY99_07735 [AYU90230.1]
GH23+CBM50+CBM50
  EDY99_01100 [AYU89010.1]
GH24
  EDY99_00960 [AYU88989.1]
GH31
  EDY99_15530 [AYU91681.1]
GH32
  EDY99_17850 [AYU93469.1]
  EDY99_07460 [AYU90180.1]
GH39
  EDY99_04770 (fragment) [AYU89690.1]
GH73
  EDY99_11735 (FlgJ) [AYU90983.1]
GH77
  EDY99_20025 [AYU92508.1]
GH102
  EDY99_16570 [AYU91872.1]
GH103
  EDY99_14415 [AYU91477.1]
  EDY99_10780 [AYU93401.1]
GH186
  EDY99_06360 [AYU89980.1]
GHnc
  EDY99_12220 [AYU91072.1]
  EDY99_06590 (MltG) [AYU90022.1]
GT1
  EDY99_00130 [AYU88836.1]
GT2
  EDY99_11070 [AYU93406.1]
  EDY99_21950 [AYU92864.1]
  EDY99_20940 [AYU92679.1]
  EDY99_20900 [AYU92671.1]
  EDY99_04640 [AYU89666.1]
  EDY99_11380 [AYU90915.1]
  EDY99_08940 [AYU90453.1]
  EDY99_11385 [AYU90916.1]
  EDY99_07850 [AYU90252.1]
  EDY99_12865 [AYU91193.1]
  EDY99_11395 [AYU90918.1]
  EDY99_04840 [AYU89703.1]
  EDY99_11405 [AYU90920.1]
  EDY99_06365 (MdoH) [AYU89981.1]
GT4
  EDY99_20890 [AYU92669.1]
  EDY99_20925 [AYU92676.1]
  EDY99_20920 [AYU92675.1]
  EDY99_04760 [AYU89688.1]
  EDY99_04765 [AYU89689.1]
  EDY99_04775 [AYU89691.1]
  EDY99_04855 [AYU89706.1]
  EDY99_11400 [AYU90919.1]
GT4+GT4
  EDY99_04860 [AYU89707.1]
GT5
  EDY99_20065 (GlgA) [AYU92516.1]
GT9
  EDY99_20915 (RfaQ) [AYU92674.1]
  EDY99_20880 (RfaF) [AYU92667.1]
  EDY99_20930 [AYU92677.1]
  EDY99_20885 (RfaC) [AYU92668.1]
  EDY99_20905 [AYU92672.1]
  EDY99_02475 (RfaQ) [AYU89269.1]
GT19
  EDY99_16395 [AYU91840.1]
GT20
  EDY99_23900 (fragment) [AYU93202.1]
GT26
  EDY99_22070 [AYU92885.1]
GT28
  EDY99_00390 (MurG) [AYU88886.1]
GT30
  EDY99_20935 [AYU92678.1]
GT35
  EDY99_20030 [AYU92509.1]
  EDY99_20060 [AYU92515.1]
GT44
  EDY99_08625 (fragment) [AYU90395.1]
GT51
  EDY99_18350 [AYU92198.1]
  EDY99_19915 [AYU92486.1]
  EDY99_17455 [AYU92035.1]
  EDY99_16495 (PbpC) [AYU91857.1]
GT56
  EDY99_22060 [AYU92883.1]
GT83
  EDY99_07865 [AYU90254.1]
GT119
  EDY99_00385 (FtsW) [AYU88885.1]
  EDY99_02620 (RodA) [AYU89297.1]
GT120
  EDY99_22065 [AYU92884.1]
GT121
  EDY99_20895 [AYU92670.1]
  EDY99_02480 [AYU89270.1]
GT123
  EDY99_04755 [AYU89687.1]
GTnc
  EDY99_08945 [AYU90454.1]
CE4
  EDY99_02500 (PuuE) [AYU89274.1]
CE9
  EDY99_02780 [AYU89323.1]
CE11
  EDY99_00420 [AYU88892.1]
AA10
  EDY99_14820 [AYU91546.1]
AA10+CBM73
  EDY99_02145 (GbpA) [AYU89205.1]
CBM34+GH13
  EDY99_01795 [AYU89140.1]
CBM48+GH13
  EDY99_20075 (GlgX) [AYU92518.1]
  EDY99_20080 (GlgB) [AYU92519.1]
CBM50
  EDY99_16955 [AYU91939.1]
  EDY99_10875 (MepM) [AYU90820.1]
  EDY99_00710 (NlpD) [AYU88948.1]
  EDY99_11215 (LysM) [AYU90884.1]
CBM50+CBM50
  EDY99_23090 (AmiB) [AYU93059.1]

Together, these records describe Serratia sp. LS-1.